Ubiquinone and other terpenoid-quinone biosynthesis in Acidovorax citrulli (strain AAC00-1)
Subsystem of Path2Models BMID000000140718, a genome-scale metabolic model of Acidovorax citrulli (strain AAC00-1). It holds 20 reactions and 16 genes.
The model assigns no subsystems; reactions are grouped by the KEGG pathway of their KEGG reaction, so a group may be only a fragment of its pathway. Arrows are two-way because the pipeline did not curate directions.

reaction | equation | compartment | EC | gene rule | PMID
S-adenosyl-L-methionine:3-polyprenylcatechol 1-O-methyltransferase | H(+) + S-adenosyl-L-homocysteine + 2-Polyprenyl-6-methoxyphenol ⇌ S-adenosyl-L-methionine + 2-Polyprenyl-6-hydroxyphenol | intracellular | 2.1.1.222 | Aave_3278 | -
2-polyprenylphenol,NADPH:oxygen oxidoreductase (6-hydroxylating) | H2O + NADP(+) + 2-Polyprenyl-6-hydroxyphenol ⇌ H(+) + dioxygen + 2-Polyprenylphenol + NADPH | intracellular | - | Aave_3641 | -
R04987 | 3-(all-trans-octaprenyl)benzene-1,2-diol + H2O + NADP(+) ⇌ H(+) + 2-octaprenylphenol + dioxygen + NADPH | intracellular | 1.14.13.- | Aave_3641 or MetaCyc_GI5W_3684_MONOMER | -
3-octaprenyl-4-hydroxybenzoate carboxy-lyase | H(+) + 4-hydroxy-3-octaprenylbenzoate ⇌ CO(2) + 2-octaprenylphenol | intracellular | 4.1.1.- | - | -
4-Hydroxyphenylpyruvate:oxygen oxidoreductase (hydroxylating,decarboxylating) | CO(2) + homogentisate ⇌ 3-(4-hydroxyphenyl)pyruvate + dioxygen | intracellular | 1.13.11.27 | Aave_4191 or MetaCyc_GI5W_4238_MONOMER | -
L-tyrosine:2-oxoglutarate aminotransferase | 2-oxoglutarate + L-tyrosine zwitterion ⇌ 3-(4-hydroxyphenyl)pyruvate + L-glutamate | intracellular | 2.6.1.1, 2.6.1.5, 2.6.1.57, 2.6.1.9 | Aave_3888 or Aave_1031 or Aave_1546 or Aave_2440 | -
R08775 | H2O + NADP(+) + 2-Polyprenyl-3-methyl-5-hydroxy-6-methoxy-1,4-benzoquinone ⇌ H(+) + dioxygen + NADPH + 2-Polyprenyl-3-methyl-6-methoxy-1,4-benzoquinone | intracellular | 1.14.13.- | Aave_0931 | -
R08774 | S-adenosyl-L-homocysteine + 2-Polyprenyl-3-methyl-6-methoxy-1,4-benzoquinone ⇌ S-adenosyl-L-methionine + 2-Polyprenyl-6-methoxy-1,4-benzoquinone | intracellular | 2.1.1.201 | Aave_3644 | -
S-adenosyl-L-methionine:3-(all-trans-octaprenyl)benzene-1,2-diol 2-O-methyltransferase | H(+) + 2-methoxy-6-(all-trans-octaprenyl)phenol + S-adenosyl-L-homocysteine ⇌ S-adenosyl-L-methionine + 3-(all-trans-octaprenyl)benzene-1,2-diol | intracellular | 2.1.1.222, 2.1.1.64 | Aave_3278 or MetaCyc_GI5W_4676_MONOMER | -
R08781 | S-adenosyl-L-homocysteine + Ubiquinone ⇌ S-adenosyl-L-methionine + 2-Polyprenyl-3-methyl-5-hydroxy-6-methoxy-1,4-benzoquinone | intracellular | 2.1.1.114, 2.1.1.64 | Aave_3278 | -
R05614 | H(+) + S-adenosyl-L-homocysteine + Ubiquinone-8 ⇌ S-adenosyl-L-methionine + 5-hydroxy-6-methoxy-3-methyl-2-octaprenyl-1,4-benzoquinone | intracellular | 2.1.1.64 | Aave_3278 | -
R06859 | H(+) + Phylloquinone + S-adenosyl-L-homocysteine ⇌ S-adenosyl-L-methionine + demethylphylloquinone | intracellular | 2.1.1.163 | Aave_3644 | -
S-adenosyl-L-methione:demethylmenaquinone methyltransferase | H(+) + S-adenosyl-L-homocysteine + Menaquinone ⇌ S-adenosyl-L-methionine + 2-Demethylmenaquinone | intracellular | 2.1.1.163 | Aave_3644 | -
methyltransferase | H(+) + S-adenosyl-L-homocysteine + 2-Octaprenyl-3-methyl-6-methoxy-1,4-benzoquinone ⇌ S-adenosyl-L-methionine + 6-methoxy-2-octaprenyl-1,4-benzoquinone | intracellular | 2.1.1.163, 2.1.1.201 | Aave_3644 | -
R04984 | H(+) + H2O + NADP(+) + 2-Hexaprenyl-3-methyl-5-hydroxy-6-methoxy-1,4-benzoquinone ⇌ H(+) + dioxygen + NADPH + 2-Hexaprenyl-3-methyl-6-methoxy-1,4-benzoquinone | intracellular | 1.14.13.- | Aave_0931 | -
NADH:menaquinone oxidoreductase | H(+) + NADH(2-) + Menaquinone ⇌ NAD(+) + Menaquinol | intracellular | 1.6.5.2 | Aave_3540 | -
NADH:phylloquinone oxidoreductase | H(+) + NADH(2-) + Phylloquinone ⇌ phyllohydroquinone + NAD(+) | intracellular | 1.6.5.2 | Aave_3540 | -
4-Hydroxybenzoyl-CoA hydrolase | H2O + 4-hydroxybenzoyl-CoA(4-) ⇌ H(+) + CoA + 4-hydroxybenzoate | intracellular | 3.1.2.23 | MetaCyc_GI5W_2256_MONOMER | -
Polyisopentenylpyrolinate:4-hydroxybenzoate nonaprenyltransferase | H(+) + diphosphate(3-) + 4-Hydroxy-3-polyprenylbenzoate ⇌ 4-hydroxybenzoate + all-trans-Polyprenyl diphosphate | intracellular | 2.5.1.-, 2.5.1.39 | Aave_0596 | -
all-trans-octaprenyl-diphosphate:4-hydroxybenzoate 3-octaprenyltransferase | 4-hydroxybenzoate + all-trans-Octaprenyl diphosphate ⇌ diphosphate(3-) + 4-hydroxy-3-octaprenylbenzoate | intracellular | 2.5.1.-, 2.5.1.39 | Aave_0596 or MetaCyc_GI5W_597_MONOMER | -